L-tryptophan biosynthesis in Rhododendron simsii

Class: Amino-acid biosynthesis. Proteins placed by automatic annotation (unreviewed entries).

Sub-pathway: L-tryptophan from chorismate
Step 4 of 5: indole-3-glycerol-phosphate synthase (EC 4.1.1.48). Genes: RHSIM_Rhsim04G0030100 (A0A834H2M0)
  1-(2-carboxyphenylamino)-1-deoxy-D-ribulose 5-phosphate + H(+) = (1S,2R)-1-C-(indol-3-yl)glycerol 3-phosphate + CO2 + H2O [RHEA:23476]
Step 5 of 5: tryptophan synthase (EC 4.2.1.20). Genes: RHSIM_Rhsim08G0080600 (A0A834GQ05), RHSIM_Rhsim04G0001500 (A0A834H544), RHSIM_Rhsim13G0030700 (A0A834L5M4), RHSIM_Rhsim06G0214300 (A0A834LMS1), RHSIM_Rhsim04G0000400 (A0A834LRD6)
  (1S,2R)-1-C-(indol-3-yl)glycerol 3-phosphate + L-serine = D-glyceraldehyde 3-phosphate + L-tryptophan + H2O [RHEA:10532]
